Ergothioneine biosynthesis in Segniliparus rotundus DSM 44985

Class: Amino-acid biosynthesis. Proteins placed by automatic annotation (unreviewed entries).

Member: L-histidine N(alpha)-methyltransferase (EC 2.1.1.44). Genes: egtD (Srot_1375, D6Z7A9)
  L-histidine + 3 S-adenosyl-L-methionine = hercynine + 3 S-adenosyl-L-homocysteine + 3 H(+) [RHEA:38471]
Member: hercynylcysteine S-oxide lyase (EC 4.4.1.36). Genes: egtE (Srot_2693, D6ZCF8)
  S-(hercyn-2-yl)-L-cysteine S-oxide + AH2 + H(+) = ergothioneine + pyruvate + A + NH4(+) [RHEA:42688]
